Isopentenyl diphosphate biosynthesis via mevalonate pathway in Silvanigrella paludirubra

Class: Isoprenoid biosynthesis. Proteins placed by automatic annotation (unreviewed entries).

Other members. Genes: mvk (GCL60_05535, A0A6N6VV33)
